Coenzyme A biosynthesis in Arenimonas fontis

Class: Cofactor biosynthesis. Proteins placed by automatic annotation (unreviewed entries).

Sub-pathway: CoA from (R)-pantothenate
Step 1 of 5: pantothenate kinase (EC 2.7.1.33). Genes: coaX (F0415_05700, A0A5B2ZBP0)
  (R)-pantothenate + ATP = (R)-4'-phosphopantothenate + ADP + H(+) [RHEA:16373]
Step 3 of 5: phosphopantothenoylcysteine decarboxylase (EC 4.1.1.36); phosphopantothenate--cysteine ligase (CTP) (EC 6.3.2.5). Genes: coaBC (F0415_10080, A0A5B2ZAH4)
  N-[(R)-4-phosphopantothenoyl]-L-cysteine + H(+) = (R)-4'-phosphopantetheine + CO2 [RHEA:16793]
  (R)-4'-phosphopantothenate + L-cysteine + CTP = N-[(R)-4-phosphopantothenoyl]-L-cysteine + CMP + diphosphate + H(+) [RHEA:19397]
Step 4 of 5: pantetheine-phosphate adenylyltransferase (EC 2.7.7.3). Genes: coaD (F0415_04290, A0A5B2ZDY6)
  (R)-4'-phosphopantetheine + ATP + H(+) = 3'-dephospho-CoA + diphosphate [RHEA:19801]
Step 5 of 5: dephospho-CoA kinase (EC 2.7.1.24). Genes: coaE (F0415_06690, A0A5B2ZBL3)
  3'-dephospho-CoA + ATP = ADP + CoA + H(+) [RHEA:18245]
